Pathway: Sulfur metabolism - Galendromus occidentalis (western predatory mite)
KEGG pathway goe00920
Organism: Galendromus occidentalis (western predatory mite) (Eukaryotes > Animals > other Arthropods > Chelicerates)
Projected from a reference pathway through KEGG orthologs, so not all of it need apply to this organism.
Class: Metabolism > Energy metabolism

Sulfur is an essential element for life and the metabolism of organic sulfur compounds plays an important role in the global sulfur cycle. Sulfur occurs in various oxidation states ranging from +6 in sulfate to -2 in sulfide (H2S). Sulfate reduction can occur in both an energy consuming assimilatory pathway and an energy producing dissimilatory pathway. The assimilatory pathway, which is found in a wide range of organisms, produces reduced sulfur compounds for the biosynthesis of S-containing amino acids and does not lead to direct excretion of sulfide. In the dissimilatory pathway, which is restricted to obligatory anaerobic bacterial and archaeal lineages, sulfate (or sulfur) is the terminal electron acceptor of the respiratory chain producing large quantities of inorganic sulfide. Both pathways start from the activation of sulfate by reaction with ATP to form adenylyl sulfate (APS). In the assimilatory pathway APS is converted to 3'-phosphoadenylyl sulfate (PAPS) and then reduced to sulfite, and sulfite is further reduced to sulfide by the assimilatory sulfite reductase. In the dissimilatory pathway APS is directly reduced to sulfite, and sulfite is further reduced to sulfide by the dissimilatory sulfite reductase. The capacity for oxidation of sulfur is quite widespread among bacteria and archaea, comprising phototrophs and chemolithoautotrophs. The SOX (sulfur-oxidation) system is a well-known sulfur oxidation pathway and is found in both photosynthetic and non-photosynthetic sulfur-oxidizing bacteria. Green sulfur bacteria and purple sulfur bacteria carry out anoxygenic photosynthesis with reduced sulfur compounds such as sulfide and elemental sulfur, as well as thiosulfate (in some species with the SOX system), as the electron donor for photoautotrophic growth. In some chemolithoautotrophic sulfur oxidizers (such as Thiobacillus denitrificans), it has been suggested that dissimilatory sulfur reduction enzymes operate in the reverse direction, forming a sulfur oxidation pathway from sulfite to APS and then to sulfate.

Reactions:
* Sulfate <=> Adenylyl sulfate. ATP + Sulfate <=> Diphosphate + Adenylyl sulfate (R00529, EC 2.7.7.4). Catalysed by 3'-phosphoadenosine 5'-phosphosulfate synthase: Papss (100905975).
* Adenylyl sulfate => 3'-Phosphoadenylyl sulfate. ATP + Adenylyl sulfate <=> ADP + 3'-Phosphoadenylyl sulfate (R00509, EC 2.7.1.25). Catalysed by 3'-phosphoadenosine 5'-phosphosulfate synthase: Papss.
* L-Serine => O-Acetyl-L-serine. L-Serine + Acetyl-CoA <=> O-Acetyl-L-serine + CoA (R00586, EC 2.3.1.30). Catalysed by serine O-acetyltransferase: 100908909.
* 3'-Phosphoadenylyl sulfate => Adenylyl sulfate. 3'-Phosphoadenylyl sulfate + H2O <=> Adenylyl sulfate + Orthophosphate (R00508, EC 3.1.3.7). Catalysed by 3'(2'), 5'-bisphosphate nucleotidase: 100898846; Golgi-resident PAP phosphatase: 100908618.
* Sulfite => Sulfate. Sulfite + Oxygen + H2O <=> Sulfate + Hydrogen peroxide (R00533, EC 1.8.3.1). Catalysed by sulfite oxidase: 100907738.
* Hydrogen sulfide => S-Sulfanylglutathione. Hydrogen sulfide + Glutathione + Quinone <=> S-Sulfanylglutathione + Hydroquinone (R11929, EC 1.8.5.8). Catalysed by eukaryotic sulfide quinone oxidoreductase: Sqor (100900126).
* S-Sulfanylglutathione => Sulfite. S-Sulfanylglutathione + Oxygen + H2O <=> Glutathione + Sulfite (R08678, EC 1.13.11.18). Catalysed by sulfur dioxygenase: 100903271.
* Methanethiol => Hydrogen sulfide. Methanethiol + Oxygen + H2O <=> Hydrogen sulfide + Formaldehyde + Hydrogen peroxide (R01851, EC 1.8.3.4). Catalysed by methanethiol oxidase: 100904271.
